Organism: Zea mays CML52
Source: MaizeGDB_E2P2_CML52 E2P2 pathway table (computationally predicted pathway/genome database)

Steps:
1. 1-18:1-2-16:0-monogalactosyldiacylglycerol + dioxygen + 2 reduced ferredoxin [iron-sulfur] cluster + 2 H+ => 1-18:2-2-16:0-monogalactosyldiacylglycerol + 2 H2O + 2 oxidized ferredoxin [iron-sulfur] cluster (EC 1.14.19.23)
   enzyme: acyl-lipid (n+3)-(Z)-desaturase (ferredoxin), encoded by Zm00019ab040220
2. 1-18:2-2-16:0-monogalactosyldiacylglycerol + dioxygen + 2 reduced ferredoxin [iron-sulfur] cluster + 2 H+ => 1-18:3-2-16:0-monogalactosyldiacylglycerol + 2 H2O + 2 oxidized ferredoxin [iron-sulfur] cluster (EC 1.14.19.35)
   enzyme: sn-2 acyl-lipid omega-3 desaturase (ferredoxin), encoded by Zm00019ab013720, Zm00019ab108580, Zm00019ab383300
3. 1-18:3-2-16:0-monogalactosyldiacylglycerol + dioxygen + 2 reduced ferredoxin [iron-sulfur] cluster + 2 H+ => 1-18:3-2-16:1-monogalactosyldiacylglycerol + 2 H2O + 2 oxidized ferredoxin [iron-sulfur] cluster (EC 1.14.19.42)
   no enzyme is linked to this step in the database
4. 1-18:2-2-16:0-monogalactosyldiacylglycerol + dioxygen + 2 reduced ferredoxin [iron-sulfur] cluster + 2 H+ => 1-18:2-2-16:1-monogalactosyldiacylglycerol + 2 H2O + 2 oxidized ferredoxin [iron-sulfur] cluster (EC 1.14.19.42)
   no enzyme is linked to this step in the database
   follows step 1
5. 1-18:1-2-16:0-monogalactosyldiacylglycerol + dioxygen + 2 reduced ferredoxin [iron-sulfur] cluster + 2 H+ => 1-18:1-2-16:1-monogalactosyldiacylglycerol + 2 H2O + 2 oxidized ferredoxin [iron-sulfur] cluster (EC 1.14.19.42)
   no enzyme is linked to this step in the database
6. 1-18:1-2-16:1-monogalactosyldiacylglycerol + dioxygen + 2 reduced ferredoxin [iron-sulfur] cluster + 2 H+ => 1-18:2-2-16:1-monogalactosyldiacylglycerol + 2 H2O + 2 oxidized ferredoxin [iron-sulfur] cluster (EC 1.14.19.23)
   no enzyme is linked to this step in the database
7. 1-18:2-2-16:1-monogalactosyldiacylglycerol + dioxygen + 2 reduced ferredoxin [iron-sulfur] cluster + 2 H+ => 1-18:3-2-16:1-monogalactosyldiacylglycerol + 2 H2O + 2 oxidized ferredoxin [iron-sulfur] cluster (EC 1.14.19.35)
   no enzyme is linked to this step in the database
   follows step 4
8. 1-18:3-2-16:1-monogalactosyldiacylglycerol + dioxygen + 2 reduced ferredoxin [iron-sulfur] cluster + 2 H+ => 1-18:3-2-16:2-monogalactosyldiacylglycerol + 2 H2O + 2 oxidized ferredoxin [iron-sulfur] cluster (EC 1.14.19.23)
   no enzyme is linked to this step in the database
   follows step 3
9. 1-18:1-2-16:1-monogalactosyldiacylglycerol + dioxygen + 2 reduced ferredoxin [iron-sulfur] cluster + 2 H+ => 1-18:1-2-16:2-monogalactosyldiacylglycerol + 2 H2O + 2 oxidized ferredoxin [iron-sulfur] cluster (EC 1.14.19.23)
   no enzyme is linked to this step in the database
   follows step 5
10. 1-18:1-2-16:2-monogalactosyldiacylglycerol + dioxygen + 2 reduced ferredoxin [iron-sulfur] cluster + 2 H+ => 1-18:2-2-16:2-monogalactosyldiacylglycerol + 2 H2O + 2 oxidized ferredoxin [iron-sulfur] cluster (EC 1.14.19.23)
   no enzyme is linked to this step in the database
11. 1-18:2-2-16:2-monogalactosyldiacylglycerol + dioxygen + 2 reduced ferredoxin [iron-sulfur] cluster + 2 H+ => 1-18:3-2-16:2-monogalactosyldiacylglycerol + 2 H2O + 2 oxidized ferredoxin [iron-sulfur] cluster (EC 1.14.19.35)
   no enzyme is linked to this step in the database
12. 1-18:3-2-16:2-monogalactosyldiacylglycerol + dioxygen + 2 reduced ferredoxin [iron-sulfur] cluster + 2 H+ => 1-18:3-2-16:3-monogalactosyldiacylglycerol + 2 H2O + 2 oxidized ferredoxin [iron-sulfur] cluster (EC 1.14.19.35)
   no enzyme is linked to this step in the database
   follows step 8
13. 1-18:1-2-16:2-monogalactosyldiacylglycerol + dioxygen + 2 reduced ferredoxin [iron-sulfur] cluster + 2 H+ => 1-18:1-2-16:3-monogalactosyldiacylglycerol + 2 H2O + 2 oxidized ferredoxin [iron-sulfur] cluster (EC 1.14.19.35)
   no enzyme is linked to this step in the database
   follows step 9
14. 1-18:1-2-16:3-monogalactosyldiacylglycerol + dioxygen + 2 reduced ferredoxin [iron-sulfur] cluster + 2 H+ => 1-18:2-2-16:3-monogalactosyldiacylglycerol + 2 H2O + 2 oxidized ferredoxin [iron-sulfur] cluster (EC 1.14.19.23)
   no enzyme is linked to this step in the database
15. 1-18:2-2-16:1-monogalactosyldiacylglycerol + dioxygen + 2 reduced ferredoxin [iron-sulfur] cluster + 2 H+ => 1-18:2-2-16:2-monogalactosyldiacylglycerol + 2 H2O + 2 oxidized ferredoxin [iron-sulfur] cluster (EC 1.14.19.23)
   no enzyme is linked to this step in the database
   follows step 4
16. 1-18:2-2-16:2-monogalactosyldiacylglycerol + dioxygen + 2 reduced ferredoxin [iron-sulfur] cluster + 2 H+ => 1-18:2-2-16:3-monogalactosyldiacylglycerol + 2 H2O + 2 oxidized ferredoxin [iron-sulfur] cluster (EC 1.14.19.35)
   no enzyme is linked to this step in the database
   follows step 10
17. 1-18:2-2-16:3-monogalactosyldiacylglycerol + dioxygen + 2 reduced ferredoxin [iron-sulfur] cluster + 2 H+ => 1-18:3-2-16:3-monogalactosyldiacylglycerol + 2 H2O + 2 oxidized ferredoxin [iron-sulfur] cluster (EC 1.14.19.35)
   no enzyme is linked to this step in the database
   follows step 14
18. 1-18:2-2-18:2-monogalactosyldiacylglycerol + dioxygen + 2 reduced ferredoxin [iron-sulfur] cluster + 2 H+ => 1-18:3-2-18:2-monogalactosyldiacylglycerol + 2 H2O + 2 oxidized ferredoxin [iron-sulfur] cluster (EC 1.14.19.35)
   no enzyme is linked to this step in the database
19. 1-18:3-2-18:2-monogalactosyldiacylglycerol + dioxygen + 2 reduced ferredoxin [iron-sulfur] cluster + 2 H+ => 1-18:3-2-18:3-monogalactosyldiacylglycerol + 2 H2O + 2 oxidized ferredoxin [iron-sulfur] cluster (EC 1.14.99.35)
   no enzyme is linked to this step in the database
20. 1-18:2-2-18:2-monogalactosyldiacylglycerol + dioxygen + 2 reduced ferredoxin [iron-sulfur] cluster + 2 H+ => 1-18:2-2-18:3-monogalactosyldiacylglycerol + 2 H2O + 2 oxidized ferredoxin [iron-sulfur] cluster (EC 1.14.19.35)
   no enzyme is linked to this step in the database
21. 1-18:2-2-18:3-monogalactosyldiacylglycerol + dioxygen + 2 reduced ferredoxin [iron-sulfur] cluster + 2 H+ => 1-18:3-2-18:3-monogalactosyldiacylglycerol + 2 H2O + 2 oxidized ferredoxin [iron-sulfur] cluster (EC 1.14.19.35)
   no enzyme is linked to this step in the database
22. 1-18:1-2-16:0-digalactosyldiacylglycerol + dioxygen + 2 reduced ferredoxin [iron-sulfur] cluster + 2 H+ => 1-18:2-2-16:0-digalactosyldiacylglycerol + 2 H2O + 2 oxidized ferredoxin [iron-sulfur] cluster (EC 1.14.19.23)
   no enzyme is linked to this step in the database
23. 1-18:2-2-16:0-digalactosyldiacylglycerol + dioxygen + a reduced two electron carrier => 1-18:3-2-16:0-digalactosyldiacylglycerol + 2 H2O + an oxidized electron carrier (EC 1.14.19.35)
   no enzyme is linked to this step in the database
24. 1-18:2-2-18:2-digalactosyldiacylglycerol + dioxygen + 2 reduced ferredoxin [iron-sulfur] cluster + 2 H+ => 1-18:2-2-18:3-digalactosyldiacylglycerol + 2 H2O + 2 oxidized ferredoxin [iron-sulfur] cluster (EC 1.14.19.35)
   no enzyme is linked to this step in the database
25. 1-18:2-2-18:3-digalactosyldiacylglycerol + dioxygen + 2 reduced ferredoxin [iron-sulfur] cluster + 2 H+ => 1-18:3-2-18:3-digalactosyldiacylglycerol + 2 H2O + 2 oxidized ferredoxin [iron-sulfur] cluster (EC 1.14.19.35)
   no enzyme is linked to this step in the database
26. 1-18:2-2-18:2-digalactosyldiacylglycerol + dioxygen + 2 reduced ferredoxin [iron-sulfur] cluster + 2 H+ => 1-18:3-2-18:2-digalactosyldiacylglycerol + 2 H2O + 2 oxidized ferredoxin [iron-sulfur] cluster (EC 1.14.19.35)
   no enzyme is linked to this step in the database
27. 1-18:3-2-18:2-digalactosyldiacylglycerol + dioxygen + 2 reduced ferredoxin [iron-sulfur] cluster + 2 H+ => 1-18:3-2-18:3-digalactosyldiacylglycerol + 2 H2O + 2 oxidized ferredoxin [iron-sulfur] cluster (EC 1.14.19.35)
   no enzyme is linked to this step in the database
28. 1-16:0-2-18:2-digalactosyldiacylglycerol + dioxygen + 2 reduced ferredoxin [iron-sulfur] cluster + 2 H+ => 1-16:0-2-18:3-digalactosyldiacylglycerol + 2 H2O + 2 oxidized ferredoxin [iron-sulfur] cluster (EC 1.14.19.35)
   no enzyme is linked to this step in the database

Genes (4): Zm00019ab040220, Zm00019ab013720, Zm00019ab108580, Zm00019ab383300

The pathway described above is: glycolipid desaturation

Identifier: PWY-782
Synonyms: fatty acid desaturation; polyunsaturated glycolipid biosynthesis
Pathway class: Glycolipid Biosynthesis
Linked pathways: 1-18:2-2-18:2-monogalactosyldiacylglycerol -> galactolipid biosynthesis I; 1-16:0-2-18:2-digalactosyldiacylglycerol -> galactolipid biosynthesis I; 1-18:1-2-16:0-digalactosyldiacylglycerol -> galactolipid biosynthesis I; 1-18:2-2-18:2-digalactosyldiacylglycerol -> galactolipid biosynthesis I; 1-18:1-2-16:0-monogalactosyldiacylglycerol -> galactolipid biosynthesis I
Evidence in the reference record: computational

Summary (from the reference record of this pathway):
Fatty acids constitute a major component of plant membranes in the form of glycerolipids, mainly phosphoglycerolipids and glycosylglycerolipids. The majority of them have C16 or C18 carbon chains and are attached to the sn-1 and sn-2 positions of the glycerol backbone. In Arabidopsis, the major fatty acids are C16:0, C16:1, C16:2, C16:3, C18:1, C18:2, and C18:3. Unsaturated fatty acids are significant to membrane functions such as photosynthesis and cold tolerance. C16:3 and C18:3 together make up more than 90% of the fatty acid content of monogalactosyldiacylglycerol (MGDG), a major glycosylglycerolipid of leaf chloroplast membranes. C18:1 is desaturated from C18:0 in the form of stearoyl-ACP (oleate biosynthesis I (plants)) and is subsequently incorporated into glycerolipids. The rest of the unsaturated fatty acids, C16:1, C16:2, C16:3, C18:2 and C18:3, on the other hand, are desaturated from C16:0 or C18:1 after C16:0 and C18:1 are incorporated into glycerolipids. These latter desaturation processes are catalyzed by membrane-bound fatty acid desaturases, and occur in chloroplasts and ER. Fatty acid desaturation is best studied in Arabidopsis using desaturase mutants. The depicted glycosylglyceride desaturation pathway illustrates the biosynthesis of 18:3-16:3-MGDG and 18:3-18:3-DGDG, the two most abundant glycosylglycerolipid found in chloroplast membranes. It is noteworthy that desaturation occurs on both sn-1 and sn-2 acyl chains, and that the order of the desaturation steps on one chain versus the other is not known. Here, all the possible steps are presented.
